# Pentose phosphate pathway - Ectopseudomonas alcaliphila
KEGG pathway pall00030
Organism: Ectopseudomonas alcaliphila (Prokaryotes > Bacteria > other Gammaproteobacteria > Ectopseudomonas)
Genes are placed on KEGG's reference pathway by orthology. The organism may not use every step.
Class: Metabolism > Carbohydrate metabolism

Pentose phosphate pathway, non-oxidative phase, fructose-6P => ribose-5P (module M00007, complete in this genome)
1. D-Fructose 6-phosphate + D-Glyceraldehyde 3-phosphate <=> D-Erythrose 4-phosphate + D-Xylulose 5-phosphate (R01067, EC 2.2.1.1). Catalysed by transketolase: UYA_02050.
2. D-Erythrose 4-phosphate + D-Fructose 6-phosphate <=> Sedoheptulose 7-phosphate + D-Glyceraldehyde 3-phosphate. Sedoheptulose 7-phosphate + D-Glyceraldehyde 3-phosphate <=> D-Erythrose 4-phosphate + D-Fructose 6-phosphate (R08575, EC 2.2.1.2). Catalysed by transaldolase: UYA_14300.
3. Sedoheptulose 7-phosphate + D-Glyceraldehyde 3-phosphate <=> D-Ribose 5-phosphate + D-Xylulose 5-phosphate (R01641, EC 2.2.1.1). Catalysed by transketolase: UYA_02050.
4. D-Xylulose 5-phosphate <=> D-Ribulose 5-phosphate. D-Ribulose 5-phosphate <=> D-Xylulose 5-phosphate (R01529, EC 5.1.3.1). Catalysed by ribulose-phosphate 3-epimerase: UYA_21045.
5. D-Ribulose 5-phosphate <=> D-Ribose 5-phosphate. D-Ribose 5-phosphate <=> D-Ribulose 5-phosphate (R01056, EC 5.3.1.6). Catalysed by ribose 5-phosphate isomerase A: UYA_22705.

Entner-Doudoroff pathway, glucose-6P => glyceraldehyde-3P + pyruvate (module M00008, complete in this genome)
1. beta-D-Glucose 6-phosphate => D-Glucono-1,5-lactone 6-phosphate. beta-D-Glucose 6-phosphate + NADP+ <=> D-Glucono-1,5-lactone 6-phosphate + NADPH + H+ (R02736, EC 1.1.1.363, 1.1.1.49). Catalysed by glucose-6-phosphate 1-dehydrogenase: UYA_16610, UYA_23990.
2. D-Glucono-1,5-lactone 6-phosphate => 6-Phospho-D-gluconate. D-Glucono-1,5-lactone 6-phosphate + H2O <=> 6-Phospho-D-gluconate (R02035, EC 3.1.1.31). Catalysed by 6-phosphogluconolactonase: UYA_16605.
3. 6-Phospho-D-gluconate => 2-Dehydro-3-deoxy-6-phospho-D-gluconate. 6-Phospho-D-gluconate <=> 2-Dehydro-3-deoxy-6-phospho-D-gluconate + H2O (R02036, EC 4.2.1.12). Catalysed by phosphogluconate dehydratase: UYA_06215.
4. 2-Dehydro-3-deoxy-6-phospho-D-gluconate <=> D-Glyceraldehyde 3-phosphate + Pyruvate (R05605, EC 4.1.2.14). Catalysed by 2-dehydro-3-deoxyphosphogluconate aldolase / (4S)-4-hydroxy-2-oxoglutarate aldolase: UYA_16600.

Pentose phosphate pathway (Pentose phosphate cycle) (module M00004, partly present)
1. beta-D-Glucose 6-phosphate => D-Glucono-1,5-lactone 6-phosphate. Reaction R02736 (UYA_16610, UYA_23990), as in step 1 of module M00008. Alternatively: beta-D-Glucose 6-phosphate + NAD+ <=> D-Glucono-1,5-lactone 6-phosphate + NADH + H+ (R10907, EC 1.1.1.363). Catalysed by glucose-6-phosphate 1-dehydrogenase: UYA_16610, UYA_23990.
2. D-Glucono-1,5-lactone 6-phosphate => 6-Phospho-D-gluconate. Reaction R02035 (UYA_16605), as in step 2 of module M00008.
3. 6-Phospho-D-gluconate => D-Ribulose 5-phosphate. Reaction R01528 or R10221. No gene is listed for this step.
4. D-Ribulose 5-phosphate <=> D-Xylulose 5-phosphate. Reaction R01529 (UYA_21045), as in step 4 of module M00007.
5. From the product of step 3: D-Ribulose 5-phosphate <=> D-Ribose 5-phosphate. Reaction R01056 (UYA_22705), as in step 5 of module M00007.
6. D-Ribose 5-phosphate + D-Xylulose 5-phosphate <=> Sedoheptulose 7-phosphate + D-Glyceraldehyde 3-phosphate. Reaction R01641 (UYA_02050), as in step 3 of module M00007.
7. Sedoheptulose 7-phosphate + D-Glyceraldehyde 3-phosphate <=> D-Erythrose 4-phosphate + D-Fructose 6-phosphate. Reaction R08575 (UYA_14300), as in step 2 of module M00007.
8. D-Erythrose 4-phosphate + D-Xylulose 5-phosphate <=> D-Fructose 6-phosphate + D-Glyceraldehyde 3-phosphate. Reaction R01067 (UYA_02050), as in step 1 of module M00007.
9. D-Fructose 6-phosphate <=> alpha-D-Glucose 6-phosphate. alpha-D-Glucose 6-phosphate <=> D-Fructose 6-phosphate (R13199, EC 5.3.1.9). Catalysed by glucose-6-phosphate isomerase: UYA_18730.
10. alpha-D-Glucose 6-phosphate <=> beta-D-Glucose 6-phosphate (R02739, EC 5.3.1.9). Catalysed by glucose-6-phosphate isomerase: UYA_18730.

Further reactions
  D-Fructose 1,6-bisphosphate <=> D-Glyceraldehyde 3-phosphate. D-Fructose 1,6-bisphosphate <=> Glycerone phosphate + D-Glyceraldehyde 3-phosphate (R01068, EC 4.1.2.13). Catalysed by fructose-bisphosphate aldolase, class II: UYA_02075.
  D-Ribose 5-phosphate <=> 5-Phospho-alpha-D-ribose 1-diphosphate. ATP + D-Ribose 5-phosphate <=> AMP + 5-Phospho-alpha-D-ribose 1-diphosphate (R01049, EC 2.7.6.1). Catalysed by ribose-phosphate pyrophosphokinase: UYA_05030.
  D-Fructose 1,6-bisphosphate => D-Fructose 6-phosphate. D-Fructose 1,6-bisphosphate + H2O <=> D-Fructose 6-phosphate + Orthophosphate (R00762, EC 3.1.3.11). Catalysed by fructose-1,6-bisphosphatase I: UYA_02315.
  alpha-D-Glucose 6-phosphate <=> beta-D-Fructose 6-phosphate (R02740, EC 5.3.1.9). Catalysed by glucose-6-phosphate isomerase: UYA_18730.
  D-Gluconic acid => 6-Phospho-D-gluconate. ATP + D-Gluconic acid <=> ADP + 6-Phospho-D-gluconate (R01737, EC 2.7.1.12). Catalysed by gluconokinase: UYA_13135.
  D-Glycerate => 2-Phospho-D-glycerate. D-Glycerate + ATP <=> 2-Phospho-D-glycerate + ADP (R08572, EC 2.7.1.165). Catalysed by glycerate 2-kinase: UYA_14715.
  alpha-D-Ribose 1-phosphate <=> D-Ribose 5-phosphate (R01057, EC 5.4.2.2). Catalysed by phosphomannomutase / phosphoglucomutase: UYA_23475.
  2-Amino-2-deoxy-D-gluconate => 2-Dehydro-3-deoxy-D-gluconate. 2-Amino-2-deoxy-D-gluconate <=> 2-Dehydro-3-deoxy-D-gluconate + Ammonia (R01544, EC 4.3.1.9). Catalysed by glucosaminate ammonia-lyase: UYA_04805.
  D-Ribose 1,5-bisphosphate => 5-Phospho-alpha-D-ribose 1-diphosphate. D-Ribose 1,5-bisphosphate + ATP <=> 5-Phospho-alpha-D-ribose 1-diphosphate + ADP (R06836, EC 2.7.4.23). Catalysed by ribose 1,5-bisphosphokinase: UYA_08860.

Modules complete in this genome
  PRPP biosynthesis, ribose-5P => PRPP (M00005)
  Pentose phosphate pathway, non-oxidative phase, fructose-6P => ribose-5P (M00007)
  Entner-Doudoroff pathway, glucose-6P => glyceraldehyde-3P + pyruvate (M00008)
